DNA replication in Streptomyces nodosus

Class: Genetic information processing. Proteins placed by automatic annotation (unreviewed entries).

Member: ribonucleoside-diphosphate reductase (EC 1.17.4.1). Genes: SNOD_22160 (A0A0B5DPP4), SNOD_22165 (A0A0B5DQT8)
  a 2'-deoxyribonucleoside 5'-diphosphate + [thioredoxin]-disulfide + H2O = a ribonucleoside 5'-diphosphate + [thioredoxin]-dithiol [RHEA:23252]
